CDP-diacylglycerol biosynthesis in Actinomadura spongiicola

Class: Phospholipid metabolism. Proteins placed by automatic annotation (unreviewed entries).

Sub-pathway: CDP-diacylglycerol from sn-glycerol 3-phosphate
Step 3 of 3: phosphatidate cytidylyltransferase (EC 2.7.7.41). Genes: D0T12_12125 (A0A372GKN1)
  a 1,2-diacyl-sn-glycero-3-phosphate + CTP + H(+) = a CDP-1,2-diacyl-sn-glycerol + diphosphate [RHEA:16229]
